Organism: Thermosulfurimonas marina. Proteins placed by automatic annotation (unreviewed entries).

Sub-pathway: 1-deoxy-D-xylulose 5-phosphate from D-glyceraldehyde 3-phosphate and pyruvate
Step 1 of 1: 1-deoxy-D-xylulose-5-phosphate synthase (EC 2.2.1.7). Genes: dxs (FVE67_01500, A0A6H1WQV8)
  D-glyceraldehyde 3-phosphate + pyruvate + H(+) = 1-deoxy-D-xylulose 5-phosphate + CO2 [RHEA:12605]

Pathway: 1-deoxy-D-xylulose 5-phosphate biosynthesis (metabolic intermediate biosynthesis) in Thermosulfurimonas marina.
